A KEGG organism pathway
Organism: Shinella oryzae (Prokaryotes > Bacteria > Alphaproteobacteria > Shinella)
Derived from the reference map by orthology, which does not show that the pathway is active here.

[Reaction sequence 1 (genes listed for only part of it)]
Step 1: D-Glyceraldehyde 3-phosphate + Pyruvate <=> 1-Deoxy-D-xylulose 5-phosphate. Pyruvate + D-Glyceraldehyde 3-phosphate <=> 1-Deoxy-D-xylulose 5-phosphate + CO2 (R05636, EC 2.2.1.7). Catalysed by 1-deoxy-D-xylulose-5-phosphate synthase: dxs (K6301_02680).
Step 2: 1-Deoxy-D-xylulose 5-phosphate => 2-C-Methyl-D-erythritol 4-phosphate. 2-C-Methyl-D-erythritol 4-phosphate + NADP+ <=> 1-Deoxy-D-xylulose 5-phosphate + NADPH + H+ (R05688, EC 1.1.1.267). Catalysed by 1-deoxy-D-xylulose-5-phosphate reductoisomerase: dxr (K6301_13125).
Step 3: 2-C-Methyl-D-erythritol 4-phosphate => 4-(Cytidine 5'-diphospho)-2-C-methyl-D-erythritol. 2-C-Methyl-D-erythritol 4-phosphate + CTP <=> 4-(Cytidine 5'-diphospho)-2-C-methyl-D-erythritol + Diphosphate (R05633, EC 2.7.7.60). Catalysed by 2-C-methyl-D-erythritol 4-phosphate cytidylyltransferase / 2-C-methyl-D-erythritol 2,4-cyclodiphosphate synthase: K6301_07270.
Step 4: 4-(Cytidine 5'-diphospho)-2-C-methyl-D-erythritol => 2-Phospho-4-(cytidine 5'-diphospho)-2-C-methyl-D-erythritol. 4-(Cytidine 5'-diphospho)-2-C-methyl-D-erythritol + ATP <=> 2-Phospho-4-(cytidine 5'-diphospho)-2-C-methyl-D-erythritol + ADP (R05634, EC 2.7.1.148). Catalysed by 4-diphosphocytidyl-2-C-methyl-D-erythritol kinase: K6301_02585.
Step 5: 2-Phospho-4-(cytidine 5'-diphospho)-2-C-methyl-D-erythritol => 2-C-Methyl-D-erythritol 2,4-cyclodiphosphate. 2-Phospho-4-(cytidine 5'-diphospho)-2-C-methyl-D-erythritol <=> 2-C-Methyl-D-erythritol 2,4-cyclodiphosphate + CMP (R05637, EC 4.6.1.12). Catalysed by 2-C-methyl-D-erythritol 4-phosphate cytidylyltransferase / 2-C-methyl-D-erythritol 2,4-cyclodiphosphate synthase: K6301_07270.
Step 6: 2-C-Methyl-D-erythritol 2,4-cyclodiphosphate => 1-Hydroxy-2-methyl-2-butenyl 4-diphosphate. 2-C-Methyl-D-erythritol 2,4-cyclodiphosphate + 2 Reduced ferredoxin <=> 1-Hydroxy-2-methyl-2-butenyl 4-diphosphate + H2O + 2 Oxidized ferredoxin (R08689, EC 1.17.7.1). Catalysed by (E)-4-hydroxy-3-methylbut-2-enyl-diphosphate synthase: ispG (K6301_14145). Alternatively: 1-Hydroxy-2-methyl-2-butenyl 4-diphosphate + H2O + Oxidized flavodoxin <=> 2-C-Methyl-D-erythritol 2,4-cyclodiphosphate + Reduced flavodoxin (R10859, EC 1.17.7.3). Catalysed by (E)-4-hydroxy-3-methylbut-2-enyl-diphosphate synthase: ispG.
Step 7: 1-Hydroxy-2-methyl-2-butenyl 4-diphosphate => Isopentenyl diphosphate. 1-Hydroxy-2-methyl-2-butenyl 4-diphosphate + 2 Reduced ferredoxin + 2 H+ <=> Isopentenyl diphosphate + 2 Oxidized ferredoxin + H2O (R05884, EC 1.17.7.4). Catalysed by 4-hydroxy-3-methylbut-2-en-1-yl diphosphate reductase: ispH (K6301_02865).
Step 8: Isopentenyl diphosphate <=> Dimethylallyl diphosphate. Reaction R01123. No gene is listed for this step.

[Reaction sequence 2 (genes listed for only part of it)]
Step 1: Dimethylallyl diphosphate + Isopentenyl diphosphate => Geranyl diphosphate. Dimethylallyl diphosphate + Isopentenyl diphosphate <=> Diphosphate + Geranyl diphosphate (R01658, EC 2.5.1.1). Catalysed by farnesyl diphosphate synthase: K6301_14160.
Step 2: Geranyl diphosphate + Isopentenyl diphosphate => trans,trans-Farnesyl diphosphate. Geranyl diphosphate + Isopentenyl diphosphate <=> Diphosphate + trans,trans-Farnesyl diphosphate (R02003, EC 2.5.1.10). Catalysed by farnesyl diphosphate synthase: K6301_14160.
Step 3: trans,trans-Farnesyl diphosphate + Isopentenyl diphosphate => Geranylgeranyl diphosphate. Reaction R02061. No gene is listed for this step.

[Further reactions]
Acetyl-CoA <=> Acetoacetyl-CoA. 2 Acetyl-CoA <=> CoA + Acetoacetyl-CoA (R00238, EC 2.3.1.9). Catalysed by acetyl-CoA C-acetyltransferase: K6301_00900, K6301_02730, K6301_14190, K6301_22965.
1-Hydroxy-2-methyl-2-butenyl 4-diphosphate => Dimethylallyl diphosphate. Dimethylallyl diphosphate + 2 Oxidized ferredoxin + H2O <=> 1-Hydroxy-2-methyl-2-butenyl 4-diphosphate + 2 Reduced ferredoxin + 2 H+ (R08210, EC 1.17.7.4). Catalysed by 4-hydroxy-3-methylbut-2-en-1-yl diphosphate reductase: ispH.
trans,trans-Farnesyl diphosphate => di-trans,poly-cis-Undecaprenyl diphosphate. trans,trans-Farnesyl diphosphate + 8 Isopentenyl diphosphate <=> di-trans,poly-cis-Undecaprenyl diphosphate + 8 Diphosphate (R06447, EC 2.5.1.31). Catalysed by undecaprenyl diphosphate synthase: K6301_06495.
trans,trans-Farnesyl diphosphate => all-trans-Octaprenyl diphosphate. trans,trans-Farnesyl diphosphate + 5 Isopentenyl diphosphate <=> all-trans-Octaprenyl diphosphate + 5 Diphosphate (R09248, EC 2.5.1.90). Catalysed by octaprenyl-diphosphate synthase: K6301_02595.

[Compounds on the reference map, across all species]
Pyruvate; Acetyl-CoA; D-Glyceraldehyde 3-phosphate; Isopentenyl diphosphate; Dimethylallyl diphosphate; Acetoacetyl-CoA; Geranyl diphosphate; Geranylgeranyl diphosphate; (S)-3-Hydroxy-3-methylglutaryl-CoA; (R)-Mevalonate; trans,trans-Farnesyl diphosphate; (R)-5-Phosphomevalonate; (2E,6E)-Farnesol; (R)-5-Diphosphomevalonate; all-trans-Hexaprenyl diphosphate; cis-1,4-Polyisoprene; 2-trans,6-trans-Farnesal; all-trans-Nonaprenyl diphosphate; all-trans-Octaprenyl diphosphate; all-trans-Heptaprenyl diphosphate; Protein C-terminal S-farnesyl-L-cysteine; di-trans,poly-cis-Undecaprenyl diphosphate; Protein C-terminal S-farnesyl-L-cysteine methyl ester; Phytyl diphosphate; ditrans,polycis-Polyprenyl diphosphate; Polyprenol; 2-C-Methyl-D-erythritol 4-phosphate; 4-(Cytidine 5'-diphospho)-2-C-methyl-D-erythritol; 2-Phospho-4-(cytidine 5'-diphospho)-2-C-methyl-D-erythritol; 1-Deoxy-D-xylulose 5-phosphate; 2-C-Methyl-D-erythritol 2,4-cyclodiphosphate; 1-Hydroxy-2-methyl-2-butenyl 4-diphosphate; Isoprene; 2-cis,6-trans-Farnesyl diphosphate; all-trans-Decaprenyl diphosphate; trans,octacis-Decaprenyl diphosphate; Farnesylcysteine; 2-cis,6-cis-Farnesyl diphosphate; tritrans,heptacis-Undecaprenyl diphosphate; trans,polycis-Polyprenyl diphosphate; S-Farnesyl protein; trans,trans-Farnesyl phosphate; Isopentenyl phosphate; (R)-Mevalonate 3-phosphate; (R)-Mevalonate 3,5-bisphosphate; trans-Anhydromevalonate 5-phosphate

The pathway described above: Terpenoid backbone biosynthesis - Shinella oryzae
KEGG pathway soj00900
Class: Metabolism > Metabolism of terpenoids and polyketides

Terpenoids, also known as isoprenoids, are a large class of natural products consisting of isoprene (C5) units. There are two biosynthetic pathways, the mevalonate pathway and the non-mevalonate pathway or the MEP/DOXP pathway, for the terpenoid building blocks: isopentenyl diphosphate (IPP) and dimethylallyl diphosphate (DMAPP). The action of prenyltransferases then generates higher-order building blocks: geranyl diphosphate (GPP), farsenyl diphosphate (FPP), and geranylgeranyl diphosphate (GGPP), which are the precursors of monoterpenoids (C10), sesquiterpenoids (C15), and diterpenoids (C20), respectively. Condensation of these building blocks gives rise to the precursors of sterols (C30) and carotenoids (C40). The MEP/DOXP pathway is absent in higher animals and fungi, but in green plants the MEP/DOXP and mevalonate pathways co-exist in separate cellular compartments. The MEP/DOXP pathway, operating in the plastids, is responsible for the formation of essential oil monoterpenes and linalyl acetate, some sesquiterpenes, diterpenes, and carotenoids and phytol. The mevalonate pathway, operating in the cytosol, gives rise to triterpenes, sterols, and most sesquiterpenes.

[Related pathways]
Glycolysis / Gluconeogenesis; Ubiquinone and other terpenoid-quinone biosynthesis; Cysteine and methionine metabolism; Carotenoid biosynthesis
